Organism: Bradyrhizobium forestalis. Proteins placed by automatic annotation (unreviewed entries).

Member: trehalose-phosphatase (EC 3.1.3.12). Genes: otsB (CVM73_33780, A0A2M8QZF5)
  alpha,alpha-trehalose 6-phosphate + H2O = alpha,alpha-trehalose + phosphate [RHEA:23420]
Other members. Genes: treZ (CVM73_10735, A0A2M8RBA7)

Pathway: trehalose biosynthesis (glycan biosynthesis) in Bradyrhizobium forestalis.
